Organism: Paraburkholderia phymatum STM815. Proteins placed by automatic annotation (unreviewed entries).

Member: anhydro-N-acetylmuramic acid kinase (EC 2.7.1.170). Genes: anmK (Bphy_2561, B2JGU9)
  1,6-anhydro-N-acetyl-beta-muramate + ATP + H2O = N-acetyl-D-muramate 6-phosphate + ADP + H(+) [RHEA:24952]
Member: UDP-N-acetylmuramate L-alanyl-gamma-D-glutamyl-meso-2,6-diaminoheptanedioate ligase (EC 6.3.2.45). Genes: mpl (Bphy_2625, B2JH13)
  UDP-N-acetyl-alpha-D-muramate + L-alanyl-gamma-D-glutamyl-meso-2,6-diaminopimelate + ATP = UDP-N-acetyl-alpha-D-muramoyl-L-alanyl-gamma-D-glutamyl-meso-2,6-diaminopimelate + ADP + phosphate + H(+) [RHEA:29563]
Other members. Genes: nagZ (Bphy_0846, B2JFK7)

Pathway: peptidoglycan recycling (cell wall biogenesis) in Paraburkholderia phymatum STM815.
